Fatty acid synthesis in Yersinia bercovieri ATCC 43970
Subsystem of AGORA2 Yersinia bercovieri ATCC 43970, a genome-scale metabolic model of Yersinia bercovieri ATCC 43970, version 2.01. It holds 122 reactions and 13 genes.

- H+ + NADH + trans-3-cis-5-dodecenoyl-[acyl-carrier protein] -> cis-dodec-5-enoyl-[acyl-carrier protein] (n-C12:1) + NAD+ in the cytosol. enoyl-[acyl-carrier-protein] reductase (NADH) (n-C12:1) (EC 1.3.1.9), no gene assigned.
- cis-dodec-5-enoyl-[acyl-carrier protein] (n-C12:1) + H+ + Malonyl-[acyl-carrier protein] -> 3-oxo-cis-myristol-7-eoyl-[acyl-carrier protein] + acyl carrier protein + CO2 in the cytosol. 3-oxoacyl-[acyl-carrier-protein] synthase (n-C14:1) (EC 2.3.1.41), no gene assigned.
- acyl carrier protein + CO2 + H2O + Myristoyl-ACP (n-C14:0ACP) + 2 NADP+ -> Dodecanoyl-ACP (n-C12:0ACP) + 3 H+ + Malonyl-[acyl-carrier protein] + 2 NADPH in the cytosol. Fatty-acyl-ACP synthase (n-C14:0ACP), reversed, no gene assigned.
- Dodecanoyl-ACP (n-C12:0ACP) + H+ + Malonyl-[acyl-carrier protein] -> 3-Oxotetradecanoyl-[acyl-carrier protein] + acyl carrier protein + CO2 in the cytosol. 3-oxoacyl-[acyl-carrier-protein] synthase (n-C14:0) (EC 2.3.1.41), encoded by (g.1013.peg.250 and (g.1013.peg.2357 or g.1013.peg.706 or g.1013.peg.888)) or g.1013.peg.2065.
- 3-Oxotetradecanoyl-[acyl-carrier protein] + H+ + NADPH <-> (R)-3-Hydroxytetradecanoyl-[acyl-carrier protein] + NADP+ in the cytosol. 3-oxoacyl-[acyl-carrier-protein] reductase (n-C14:0) (EC 1.1.1.100), encoded by g.1013.peg.588 or g.1013.peg.970.
- (R)-3-Hydroxytetradecanoyl-[acyl-carrier protein] -> H2O + trans-Tetradec-2-enoyl-[acyl-carrier protein] in the cytosol. 3-hydroxyacyl-[acyl-carrier-protein] dehydratase (n-C14:0) (EC 4.2.1.59), encoded by g.1013.peg.2792.
- H+ + Malonyl-[acyl-carrier protein] + Octanoyl-ACP (n-C8:0ACP) -> 3-Oxodecanoyl-[acyl-carrier protein] + acyl carrier protein + CO2 in the cytosol. 3-oxoacyl-[acyl-carrier-protein] synthase (n-C10:0) (EC 2.3.1.41), encoded by ((g.1013.peg.2357 or g.1013.peg.706 or g.1013.peg.888) and g.1013.peg.250) or g.1013.peg.2065.
- 3-Oxodecanoyl-[acyl-carrier protein] + H+ + NADPH <-> (R)-3-Hydroxydecanoyl-[acyl-carrier protein] + NADP+ in the cytosol. 3-oxoacyl-[acyl-carrier-protein] reductase (n-C10:0) (EC 1.1.1.100), encoded by g.1013.peg.970 or g.1013.peg.588.
- (R)-3-Hydroxydecanoyl-[acyl-carrier protein] -> H2O + trans-Dec-2-enoyl-[acyl-carrier protein] in the cytosol. 3-hydroxyacyl-[acyl-carrier-protein] dehydratase (n-C10:0) (EC 4.2.1.59), encoded by g.1013.peg.2792 or g.1013.peg.2792.
- 10-methyl-undecanoyl-ACP + H+ + Malonyl-[acyl-carrier protein] -> 12-methyl-3-oxo-tridecanoyl-ACP + acyl carrier protein + CO2 in the cytosol. 10-methyl-undecanoyl-ACPmalonyl-[acyl-carrier-protein] C-acyltransferase (decarboxylating) (EC 2.3.1.41), encoded by (g.1013.peg.2357 or g.1013.peg.706 or g.1013.peg.888) and g.1013.peg.250.
- 12-methyl-3-oxo-tridecanoyl-ACP + H+ + NADPH <-> 12-methyl-3-hydroxy-tridecanoyl-ACP + NADP+ in the cytosol. 12-methyl-3-oxo-tridecanoyl-ACPNADP+ oxidoreductase (EC 1.1.1.100), encoded by g.1013.peg.588 or g.1013.peg.970.
- 10-methyl-dodecanoyl-ACP + H+ + Malonyl-[acyl-carrier protein] -> 12-methyl-3-oxo-tetra-decanoyl-ACP + acyl carrier protein + CO2 in the cytosol. 10-methyl-dodecanoyl-ACPmalonyl-[acyl-carrier-protein] C-acyltransferase (decarboxylating) (EC 2.3.1.41), encoded by g.1013.peg.250 and (g.1013.peg.888 or g.1013.peg.706 or g.1013.peg.2357).
- 12-methyl-3-oxo-tetra-decanoyl-ACP + H+ + NADPH <-> 12-methyl-3-hydroxy-tetra-decanoyl-ACP + NADP+ in the cytosol. 12-methyl-3-oxo-tetra-decanoyl-ACPNADP+ oxidoreductase (EC 1.1.1.100), encoded by g.1013.peg.588 or g.1013.peg.970.
- 12-methyl-3-hydroxy-tetra-decanoyl-ACP -> 12-methyl-trans-tetra-dec-2-enoyl-ACP + H2O in the cytosol. 12-methyl-3-hydroxy-tetra-decanoyl-ACP hydro-lyase (EC 4.2.1.59), no gene assigned.
- 12-methyl-trans-tetra-dec-2-enoyl-ACP + H+ + NADPH -> 12-methyl-tetra-decanoyl-ACP + NADP+ in the cytosol. 12mtmrs2eACP[c][e]:nad[c]P+ oxidoreductase (A-specific) (EC 1.3.1.10), no gene assigned.
- 12-methyl-tetra-decanoyl-ACP + H+ + Malonyl-[acyl-carrier protein] -> 14-methyl-3-oxo-hexa-decanoyl-ACP + acyl carrier protein + CO2 in the cytosol. 12-methyl-tetra-decanoyl-ACPmalonyl-[acyl-carrier-protein] C-acyltransferase (decarboxylating) (EC 2.3.1.41), encoded by g.1013.peg.250 and (g.1013.peg.706 or g.1013.peg.888 or g.1013.peg.2357).
- 14-methyl-3-oxo-hexa-decanoyl-ACP + H+ + NADPH <-> 14-methyl-3-hydroxy-hexa-decanoyl-ACP + NADP+ in the cytosol. 14-methyl-3-oxo-hexa-decanoyl-ACPNADP+ oxidoreductase (EC 1.1.1.100), encoded by g.1013.peg.588 or g.1013.peg.970.
- 14-methyl-3-hydroxy-hexa-decanoyl-ACP -> 14-methyl-trans-hexa-dec-2-enoyl-ACP + H2O in the cytosol. 14-methyl-3-hydroxy-hexa-decanoyl-ACP hydro-lyase (EC 4.2.1.59), no gene assigned.
- 14-methyl-trans-hexa-dec-2-enoyl-ACP + H+ + NADPH -> 14-methyl-hexa-decanoyl-ACP + NADP+ in the cytosol. 14mtpalm2eACP[c][e]:nad[c]P+ oxidoreductase (A-specific) (EC 1.3.1.10), no gene assigned.
- 11-methyl-dodecanoyl-ACP + H+ + Malonyl-[acyl-carrier protein] -> 13-methyl-3-oxo-tetra-decanoyl-ACP + acyl carrier protein + CO2 in the cytosol. 11-methyl-dodecanoyl-ACPmalonyl-[acyl-carrier-protein] C-acyltransferase (decarboxylating) (EC 2.3.1.41), encoded by g.1013.peg.250 and (g.1013.peg.888 or g.1013.peg.706 or g.1013.peg.2357).
- 13-methyl-3-oxo-tetra-decanoyl-ACP + H+ + NADPH <-> 13-methyl-3-hydroxy-tetra-decanoyl-ACP + NADP+ in the cytosol. 13-methyl-3-oxo-tetra-decanoyl-ACPNADP+ oxidoreductase (EC 1.1.1.100), encoded by g.1013.peg.970 or g.1013.peg.588.
- 13-methyl-3-hydroxy-tetra-decanoyl-ACP -> 13-methyl-trans-tetra-dec-2-enoyl-ACP + H2O in the cytosol. 13-methyl-3-hydroxy-tetra-decanoyl-ACP hydro-lyase (EC 4.2.1.59), no gene assigned.
- 13-methyl-trans-tetra-dec-2-enoyl-ACP + H+ + NADPH -> 13-methyl-tetra-decanoyl-ACP + NADP+ in the cytosol. 13mtmrs2eACP[c][e]:nad[c]P+ oxidoreductase (A-specific) (EC 1.3.1.10), no gene assigned.
- 13-methyl-tetra-decanoyl-ACP + H+ + Malonyl-[acyl-carrier protein] -> 15-methyl-3-oxo-hexa-decanoyl-ACP + acyl carrier protein + CO2 in the cytosol. 13-methyl-tetra-decanoyl-ACPmalonyl-[acyl-carrier-protein] C-acyltransferase (decarboxylating) (EC 2.3.1.41), encoded by (g.1013.peg.706 or g.1013.peg.888 or g.1013.peg.2357) and g.1013.peg.250.
- 15-methyl-3-oxo-hexa-decanoyl-ACP + H+ + NADPH <-> 15-methyl-3-hydroxy-hexa-decanoyl-ACP + NADP+ in the cytosol. 15-methyl-3-oxo-hexa-decanoyl-ACPNADP+ oxidoreductase (EC 1.1.1.100), encoded by g.1013.peg.588 or g.1013.peg.970.
- 15-methyl-3-hydroxy-hexa-decanoyl-ACP -> 15-methyl-trans-hexa-dec-2-enoyl-ACP + H2O in the cytosol. 15-methyl-3-hydroxy-hexa-decanoyl-ACP hydro-lyase (EC 4.2.1.59), no gene assigned.
- 15-methyl-trans-hexa-dec-2-enoyl-ACP + H+ + NADPH -> 15-methyl-hexa-decanoyl-ACP + NADP+ in the cytosol. 15mtpalm2eACP[c][e]:nad[c]P+ oxidoreductase (A-specific) (EC 1.3.1.10), no gene assigned.
- Decanoyl-ACP (n-C10:0ACP) + H+ + Malonyl-[acyl-carrier protein] -> 3-Oxododecanoyl-[acyl-carrier protein] + acyl carrier protein + CO2 in the cytosol. 3-oxoacyl-[acyl-carrier-protein] synthase (n-C12:0) (EC 2.3.1.41), encoded by ((g.1013.peg.2357 or g.1013.peg.888 or g.1013.peg.706) and g.1013.peg.250) or g.1013.peg.2065.
- 3-Oxododecanoyl-[acyl-carrier protein] + H+ + NADPH <-> (R)-3-Hydroxydodecanoyl-[acyl-carrier protein] + NADP+ in the cytosol. 3-oxoacyl-[acyl-carrier-protein] reductase (n-C12:0) (EC 1.1.1.100), encoded by g.1013.peg.970 or g.1013.peg.588.
- (R)-3-Hydroxydodecanoyl-[acyl-carrier protein] -> H2O + trans-Dodec-2-enoyl-[acyl-carrier protein] in the cytosol. 3-hydroxyacyl-[acyl-carrier-protein] dehydratase (n-C12:0) (EC 4.2.1.59), encoded by g.1013.peg.2792 or g.1013.peg.2792.
- cis-dec-3-enoyl-[acyl-carrier protein] (n-C10:1) + H+ + Malonyl-[acyl-carrier protein] -> 3-oxo-cis-dodec-5-enoyl-[acyl-carrier protein] + acyl carrier protein + CO2 in the cytosol. 3-oxoacyl-[acyl-carrier-protein] synthase (n-C12:1) (EC 2.3.1.41), no gene assigned.
- 12-methyl-tridecanoyl-ACP + H+ + Malonyl-[acyl-carrier protein] -> 14-methyl-3-oxo-pentadecanoyl-ACP + acyl carrier protein + CO2 in the cytosol. 12-methyl-tridecanoyl-ACPmalonyl-[acyl-carrier-protein] C-acyltransferase (decarboxylating) (EC 2.3.1.41), encoded by (g.1013.peg.2357 or g.1013.peg.706 or g.1013.peg.888) and g.1013.peg.250.
- 14-methyl-3-oxo-pentadecanoyl-ACP + H+ + NADPH <-> 14-methyl-3-hydroxy-pentadecanoyl-ACP + NADP+ in the cytosol. 14-methyl-3-oxo-pentadecanoyl-ACPNADP+ oxidoreductase (EC 1.1.1.100), encoded by g.1013.peg.970 or g.1013.peg.588.
- H+ + Malonyl-[acyl-carrier protein] + Myristoyl-ACP (n-C14:0ACP) -> 3-Oxohexadecanoyl-[acyl-carrier protein] + acyl carrier protein + CO2 in the cytosol. 3-oxoacyl-[acyl-carrier-protein] synthase (n-C16:0) (EC 2.3.1.41), encoded by (g.1013.peg.250 and (g.1013.peg.706 or g.1013.peg.888 or g.1013.peg.2357)) or g.1013.peg.2065.
- 3-Oxohexadecanoyl-[acyl-carrier protein] + H+ + NADPH <-> R-3-hydroxypalmitoyl-[acyl-carrier protein] + NADP+ in the cytosol. 3-oxoacyl-[acyl-carrier-protein] reductase (n-C16:0) (EC 1.1.1.100), encoded by g.1013.peg.588 or g.1013.peg.970.
- R-3-hydroxypalmitoyl-[acyl-carrier protein] -> H2O + trans-Hexadec-2-enoyl-[acyl-carrier protein] in the cytosol. 3-hydroxyacyl-[acyl-carrier-protein] dehydratase (n-C16:0) (EC 4.2.1.59), encoded by g.1013.peg.2792.
- H+ + Malonyl-[acyl-carrier protein] + cis-tetradec-7-enoyl-[acyl-carrier protein] (n-C14:1) -> 3-oxo-cis-palm-9-eoyl-[acyl-carrier protein] + acyl carrier protein + CO2 in the cytosol. 3-oxoacyl-[acyl-carrier-protein] synthase (n-C16:1) (EC 2.3.1.41), no gene assigned.
- H+ + Malonyl-[acyl-carrier protein] + Palmitoyl-ACP (n-C16:0ACP) -> 3-Oxooctadecanoyl-[acyl-carrier protein] + acyl carrier protein + CO2 in the cytosol. 3-oxoacyl-[acyl-carrier-protein] synthase (n-C18:0) (EC 2.3.1.41), encoded by (g.1013.peg.706 or g.1013.peg.888 or g.1013.peg.2357) and g.1013.peg.250.
- 3-Oxooctadecanoyl-[acyl-carrier protein] + H+ + NADPH <-> (R)-3-Hydroxyoctadecanoyl-[acyl-carrier protein] + NADP+ in the cytosol. 3-oxoacyl-[acyl-carrier-protein] reductase (n-C18:0) (EC 1.1.1.100), encoded by g.1013.peg.970 or g.1013.peg.588.
- H+ + cis-hexadec-9-enoyl-[acyl-carrier protein] (n-C16:1) + Malonyl-[acyl-carrier protein] -> 3-oxo-cis-vacc-11-enoyl-[acyl-carrier protein] + acyl carrier protein + CO2 in the cytosol. 3-oxoacyl-[acyl-carrier-protein] synthase (n-C18:1) (EC 2.3.1.41), no gene assigned.
- 2-methylpropionyl-ACP,isobutyryl-ACP + H+ + Malonyl-[acyl-carrier protein] -> 4-methyl-3-oxo-pentanoyl-ACP + acyl carrier protein + CO2 in the cytosol. 2-methylpropionyl-ACPmalonyl-[acyl-carrier-protein] C-acyltransferase (decarboxylating) (EC 2.3.1.41), encoded by g.1013.peg.250 and (g.1013.peg.2357 or g.1013.peg.888 or g.1013.peg.706).
- 4-methyl-3-oxo-pentanoyl-ACP + H+ + NADPH <-> 4-methyl-3-hydroxy-pentanoyl-ACP + NADP+ in the cytosol. 4-methyl-3-oxo-pentanoyl-ACPNADP+ oxidoreductase (EC 1.1.1.100), encoded by g.1013.peg.588 or g.1013.peg.970.
- 3-methylbutanoyl-ACP,isovaleryl-ACP + H+ + Malonyl-[acyl-carrier protein] -> 5-methyl-3-oxo-hexanoyl-ACP + acyl carrier protein + CO2 in the cytosol. 3-methylbutanoyl-ACPmalonyl-[acyl-carrier-protein] C-acyltransferase (decarboxylating) (EC 2.3.1.41), encoded by (g.1013.peg.888 or g.1013.peg.706 or g.1013.peg.2357) and g.1013.peg.250.
- 5-methyl-3-oxo-hexanoyl-ACP + H+ + NADPH <-> 5-methyl-3-hydroxy-hexanoyl-ACP + NADP+ in the cytosol. 5-methyl-3-oxo-hexanoyl-ACPNADP+ oxidoreductase (EC 1.1.1.100), encoded by g.1013.peg.588 or g.1013.peg.970.
- 5-methyl-3-hydroxy-hexanoyl-ACP -> 5-methyl-trans-hex-2-enoyl-ACP + H2O in the cytosol. 5-methyl-3-hydroxy-hexanoyl-ACP hydro-lyase (EC 4.2.1.59), no gene assigned.
- 5-methyl-trans-hex-2-enoyl-ACP + H+ + NADPH -> 5-methyl-hexanoyl-ACP + NADP+ in the cytosol. 5mthex2eACP[c][e]:nad[c]P+ oxidoreductase (A-specific) (EC 1.3.1.10), no gene assigned.
- 5-methyl-hexanoyl-ACP + H+ + Malonyl-[acyl-carrier protein] -> 7-methyl-3-oxo-octanoyl-ACP + acyl carrier protein + CO2 in the cytosol. 5-methyl-hexanoyl-ACPmalonyl-[acyl-carrier-protein] C-acyltransferase (decarboxylating) (EC 2.3.1.41), encoded by (g.1013.peg.2357 or g.1013.peg.888 or g.1013.peg.706) and g.1013.peg.250.
- 7-methyl-3-oxo-octanoyl-ACP + H+ + NADPH <-> 7-methyl-3-hydroxy-octanoyl-ACP + NADP+ in the cytosol. 7-methyl-3-oxo-octanoyl-ACPNADP+ oxidoreductase (EC 1.1.1.100), encoded by g.1013.peg.588 or g.1013.peg.970.
- 7-methyl-3-hydroxy-octanoyl-ACP -> 7-methyl-trans-oct-2-enoyl-ACP + H2O in the cytosol. 7-methyl-3-hydroxy-octanoyl-ACP hydro-lyase (EC 4.2.1.59), no gene assigned.
- 7-methyl-trans-oct-2-enoyl-ACP + H+ + NADPH -> 7-methyl-octanoyl-ACP + NADP+ in the cytosol. 7mtoct2eACP[c][e]:nad[c]P+ oxidoreductase (A-specific) (EC 1.3.1.10), no gene assigned.
- 7-methyl-octanoyl-ACP + H+ + Malonyl-[acyl-carrier protein] -> 9-methyl-3-oxo-decanoyl-ACP + acyl carrier protein + CO2 in the cytosol. 7-methyl-octanoyl-ACPmalonyl-[acyl-carrier-protein] C-acyltransferase (decarboxylating) (EC 2.3.1.41), encoded by g.1013.peg.250 and (g.1013.peg.706 or g.1013.peg.888 or g.1013.peg.2357).
- 9-methyl-3-oxo-decanoyl-ACP + H+ + NADPH <-> 9-methyl-3-hydroxy-decanoyl-ACP + NADP+ in the cytosol. 9-methyl-3-oxo-decanoyl-ACPNADP+ oxidoreductase (EC 1.1.1.100), encoded by g.1013.peg.970 or g.1013.peg.588.
- 9-methyl-3-hydroxy-decanoyl-ACP -> 9-methyl-trans-dec-2-enoyl-ACP + H2O in the cytosol. 9-methyl-3-hydroxy-decanoyl-ACP hydro-lyase (EC 4.2.1.59), no gene assigned.
- 9-methyl-trans-dec-2-enoyl-ACP + H+ + NADH -> 9-methyl-decanoyl-ACP + NAD+ in the cytosol. 9-methyl-trans-dec-2-enoyl-ACPNAD+ oxidoreductase (A-specific) (EC 1.3.1.9), no gene assigned.
- 9-methyl-decanoyl-ACP + H+ + Malonyl-[acyl-carrier protein] -> 11-methyl-3-oxo-dodecanoyl-ACP + acyl carrier protein + CO2 in the cytosol. 9-methyl-decanoyl-ACPmalonyl-[acyl-carrier-protein] C-acyltransferase (decarboxylating) (EC 2.3.1.41), encoded by g.1013.peg.250 and (g.1013.peg.888 or g.1013.peg.706 or g.1013.peg.2357).
- 11-methyl-3-oxo-dodecanoyl-ACP + H+ + NADPH <-> 11-methyl-3-hydroxy-dodecanoyl-ACP + NADP+ in the cytosol. 11-methyl-3-oxo-dodecanoyl-ACPNADP+ oxidoreductase (EC 1.1.1.100), encoded by g.1013.peg.588 or g.1013.peg.970.
- 11-methyl-3-hydroxy-dodecanoyl-ACP -> 11-methyl-trans-dodec-2-enoyl-ACP + H2O in the cytosol. 11-methyl-3-hydroxy-dodecanoyl-ACP hydro-lyase (EC 4.2.1.59), no gene assigned.
- 11-methyl-trans-dodec-2-enoyl-ACP + H+ + NADH -> 11-methyl-dodecanoyl-ACP + NAD+ in the cytosol. 11-methyl-trans-dodec-2-enoyl-ACPNAD+ oxidoreductase (A-specific) (EC 1.3.1.9), no gene assigned.
- 2-methylbutanoyl-ACP,2-methylbutyryl-ACP + H+ + Malonyl-[acyl-carrier protein] -> 4-methyl-3-oxo-hexanoyl-ACP + acyl carrier protein + CO2 in the cytosol. 4-methyl-3-oxo-hexanoyl-ACPmalonyl-[acyl-carrier-protein] C-acyltransferase (decarboxylating) (EC 2.3.1.41), encoded by g.1013.peg.250 and (g.1013.peg.2357 or g.1013.peg.888 or g.1013.peg.706).
- 4-methyl-3-oxo-hexanoyl-ACP + H+ + NADPH <-> 4-methyl-3-hydroxy-hexanoyl-ACP + NADP+ in the cytosol. 4-methyl-3-oxo-hexanoyl-ACPNADP+ oxidoreductase (EC 1.1.1.100), encoded by g.1013.peg.970 or g.1013.peg.588.
- 4-methyl-3-hydroxy-hexanoyl-ACP -> 4-methyl-trans-hex-2-enoyl-ACP + H2O in the cytosol. 4-methyl-3-hydroxy-hexanoyl-ACP hydro-lyase (EC 4.2.1.59), no gene assigned.
- 4-methyl-trans-hex-2-enoyl-ACP + H+ + NADH -> 4-methyl-hexanoyl-ACP + NAD+ in the cytosol. 4-methyl-trans-hex-2-enoyl-ACPNAD+ oxidoreductase (A-specific) (EC 1.3.1.9), no gene assigned.
- 4-methyl-hexanoyl-ACP + H+ + Malonyl-[acyl-carrier protein] -> 6-methyl-3-oxo-octanoyl-ACP + acyl carrier protein + CO2 in the cytosol. 4-methyl-hexanoyl-ACPmalonyl-[acyl-carrier-protein] C-acyltransferase (decarboxylating) (EC 2.3.1.41), encoded by g.1013.peg.250 and (g.1013.peg.2357 or g.1013.peg.706 or g.1013.peg.888).
- 6-methyl-3-oxo-octanoyl-ACP + H+ + NADPH <-> 6-methyl-3-hydroxy-octanoyl-ACP + NADP+ in the cytosol. 6-methyl-3-oxo-octanoyl-ACPNADP+ oxidoreductase (EC 1.1.1.100), encoded by g.1013.peg.970 or g.1013.peg.588.
- 6-methyl-3-hydroxy-octanoyl-ACP -> 6-methyl-trans-oct-2-enoyl-ACP + H2O in the cytosol. 6-methyl-3-hydroxy-octanoyl-ACP hydro-lyase (EC 4.2.1.59), no gene assigned.
- 6-methyl-trans-oct-2-enoyl-ACP + H+ + NADH -> 6-methyl-octanoyl-ACP + NAD+ in the cytosol. 6-methyl-trans-oct-2-enoyl-ACPNAD+ oxidoreductase (A-specific) (EC 1.3.1.9), no gene assigned.
- 6-methyl-octanoyl-ACP + H+ + Malonyl-[acyl-carrier protein] -> 8-methyl-3-oxo-decanoyl-ACP + acyl carrier protein + CO2 in the cytosol. 6-methyl-octanoyl-ACPmalonyl-[acyl-carrier-protein] C-acyltransferase (decarboxylating) (EC 2.3.1.41), encoded by g.1013.peg.250 and (g.1013.peg.2357 or g.1013.peg.706 or g.1013.peg.888).
- 8-methyl-3-oxo-decanoyl-ACP + H+ + NADPH <-> 8-methyl-3-hydroxy-decanoyl-ACP + NADP+ in the cytosol. 8-methyl-3-oxo-decanoyl-ACPNADP+ oxidoreductase (EC 1.1.1.100), encoded by g.1013.peg.588 or g.1013.peg.970.
- 8-methyl-3-hydroxy-decanoyl-ACP -> 8-methyl-trans-dec-2-enoyl-ACP + H2O in the cytosol. 8-methyl-3-hydroxy-decanoyl-ACP hydro-lyase (EC 4.2.1.59), no gene assigned.
- 8-methyl-trans-dec-2-enoyl-ACP + H+ + NADH -> 8-methyl-decanoyl-ACP + NAD+ in the cytosol. 8-methyl-trans-dec-2-enoyl-ACPNAD+ oxidoreductase (A-specific) (EC 1.3.1.9), no gene assigned.
- 8-methyl-decanoyl-ACP + H+ + Malonyl-[acyl-carrier protein] -> 10-methyl-3-oxo-dodecanoyl-ACP + acyl carrier protein + CO2 in the cytosol. 8-methyl-decanoyl-ACPmalonyl-[acyl-carrier-protein] C-acyltransferase (decarboxylating) (EC 2.3.1.41), encoded by g.1013.peg.250 and (g.1013.peg.2357 or g.1013.peg.706 or g.1013.peg.888).
- 10-methyl-3-oxo-dodecanoyl-ACP + H+ + NADPH <-> 10-methyl-3-hydroxy-dodecanoyl-ACP + NADP+ in the cytosol. 10-methyl-3-oxo-dodecanoyl-ACPNADP+ oxidoreductase (EC 1.1.1.100), encoded by g.1013.peg.970 or g.1013.peg.588.
- 10-methyl-3-hydroxy-dodecanoyl-ACP -> 10-methyl-trans-dodec-2-enoyl-ACP + H2O in the cytosol. 10-methyl-3-hydroxy-dodecanoyl-ACP hydro-lyase (EC 4.2.1.59), no gene assigned.
- 10-methyl-trans-dodec-2-enoyl-ACP + H+ + NADH -> 10-methyl-dodecanoyl-ACP + NAD+ in the cytosol. 10-methyl-trans-dodec-2-enoyl-ACPNAD+ oxidoreductase (A-specific) (EC 1.3.1.9), no gene assigned.
- 4-methyl-pentanoyl-ACP + H+ + Malonyl-[acyl-carrier protein] -> 6-methyl-3-oxo-heptanoyl-ACP + acyl carrier protein + CO2 in the cytosol. 4-methyl-pentanoyl-ACPmalonyl-[acyl-carrier-protein] C-acyltransferase (decarboxylating) (EC 2.3.1.41), encoded by g.1013.peg.250 and (g.1013.peg.2357 or g.1013.peg.706 or g.1013.peg.888).
- 6-methyl-3-oxo-heptanoyl-ACP + H+ + NADPH <-> 6-methyl-3-hydroxy-heptanoyl-ACP + NADP+ in the cytosol. 6-methyl-3-oxo-heptanoyl-ACPNADP+ oxidoreductase (EC 1.1.1.100), encoded by g.1013.peg.970 or g.1013.peg.588.
- Butyryl-ACP (n-C4:0ACP) + H+ + Malonyl-[acyl-carrier protein] -> 3-Oxohexanoyl-[acyl-carrier protein] + acyl carrier protein + CO2 in the cytosol. 3-oxoacyl-[acyl-carrier-protein] synthase (n-C6:0) (EC 2.3.1.41), encoded by ((g.1013.peg.706 or g.1013.peg.888 or g.1013.peg.2357) and g.1013.peg.250) or g.1013.peg.2065.
- 3-Oxohexanoyl-[acyl-carrier protein] + H+ + NADPH <-> (R)-3-Hydroxyhexanoyl-[acyl-carrier protein] + NADP+ in the cytosol. 3-oxoacyl-[acyl-carrier-protein] reductase (n-C6:0) (EC 1.1.1.100), encoded by g.1013.peg.588 or g.1013.peg.970.
- (R)-3-Hydroxyhexanoyl-[acyl-carrier protein] -> H2O + trans-Hex-2-enoyl-[acyl-carrier protein] in the cytosol. 3-hydroxyacyl-[acyl-carrier-protein] dehydratase (n-C6:0) (EC 4.2.1.59), encoded by g.1013.peg.2792.
- 6-methyl-heptanoyl-ACP + H+ + Malonyl-[acyl-carrier protein] -> 8-methyl-3-oxo-nonanoyl-ACP + acyl carrier protein + CO2 in the cytosol. 6-methyl-heptanoyl-ACPmalonyl-[acyl-carrier-protein] C-acyltransferase (decarboxylating) (EC 2.3.1.41), encoded by g.1013.peg.250 and (g.1013.peg.2357 or g.1013.peg.888 or g.1013.peg.706).
- 8-methyl-3-oxo-nonanoyl-ACP + H+ + NADPH <-> 8-methyl-3-hydroxy-nonanoyl-ACP + NADP+ in the cytosol. 8-methyl-3-oxo-nonanoyl-ACPNADP+ oxidoreductase (EC 1.1.1.100), encoded by g.1013.peg.588 or g.1013.peg.970.
- H+ + Hexanoyl-ACP (n-C6:0ACP) + Malonyl-[acyl-carrier protein] -> 3-Oxooctanoyl-[acyl-carrier protein] + acyl carrier protein + CO2 in the cytosol. 3-oxoacyl-[acyl-carrier-protein] synthase (n-C8:0) (EC 2.3.1.41), encoded by (g.1013.peg.250 and (g.1013.peg.2357 or g.1013.peg.706 or g.1013.peg.888)) or g.1013.peg.2065.
- 3-Oxooctanoyl-[acyl-carrier protein] + H+ + NADPH <-> (R)-3-Hydroxyoctanoyl-[acyl-carrier protein] + NADP+ in the cytosol. 3-oxoacyl-[acyl-carrier-protein] reductase (n-C8:0) (EC 1.1.1.100), encoded by g.1013.peg.970 or g.1013.peg.588.
- (R)-3-Hydroxyoctanoyl-[acyl-carrier protein] -> H2O + trans-Oct-2-enoyl-[acyl-carrier protein] in the cytosol. 3-hydroxyacyl-[acyl-carrier-protein] dehydratase (n-C8:0) (EC 4.2.1.59), encoded by g.1013.peg.2792.
- 8-methyl-nonanoyl-ACP + H+ + Malonyl-[acyl-carrier protein] -> 10-methyl-3-oxo-undecanoyl-ACP + acyl carrier protein + CO2 in the cytosol. 8-methyl-nonanoyl-ACPmalonyl-[acyl-carrier-protein] C-acyltransferase (decarboxylating) (EC 2.3.1.41), encoded by (g.1013.peg.706 or g.1013.peg.888 or g.1013.peg.2357) and g.1013.peg.250.
- 10-methyl-3-oxo-undecanoyl-ACP + H+ + NADPH <-> 10-methyl-3-hydroxy-undecanoyl-ACP + NADP+ in the cytosol. 10-methyl-3-oxo-undecanoyl-ACPNADP+ oxidoreductase (EC 1.1.1.100), encoded by g.1013.peg.970 or g.1013.peg.588.
- Acetyl-ACP + H+ + Malonyl-[acyl-carrier protein] -> acyl carrier protein + Acetoacetyl-ACP + CO2 in the cytosol. beta-ketoacyl-ACP synthase (EC 2.3.1.41), encoded by (g.1013.peg.250 and (g.1013.peg.706 or g.1013.peg.888 or g.1013.peg.2357)) or g.1013.peg.2065.
- Acetoacetyl-ACP + H+ + NADPH <-> (3R)-3-Hydroxyacyl-[acyl-carrier protein] + NADP+ in the cytosol. 3-oxoacyl-[acyl-carrier-protein] reductase (n-C4:0) (EC 1.1.1.100), encoded by g.1013.peg.970 or g.1013.peg.588.
- (3R)-3-Hydroxyacyl-[acyl-carrier protein] -> But-2-enoyl-[acyl-carrier protein] + H2O in the cytosol. 3-hydroxyacyl-[acyl-carrier-protein] dehydratase (n-C4:0) (EC 4.2.1.59), encoded by g.1013.peg.2792.
- 2-Methylprop-2-enoyl-CoA + H2O -> (S)-3-Hydroxyisobutyryl-CoA in the cytosol. 3-hydroxyacyl-CoA dehydratase (3-hydroxyisobutyryl-CoA) (EC 4.2.1.17), encoded by g.1013.peg.640 or g.1013.peg.2496.
- 2-methylcrotonoyl-CoA(4-) + H2O <-> (2S,3S)-3-hydroxy-2-methylbutanoyl-CoA(4-) in the cytosol. 2-Methylprop-2-enoyl-CoA (2-Methylbut-2-enoyl-CoA) (EC 4.2.1.17), encoded by g.1013.peg.640 or g.1013.peg.2496.
- (2S,3S)-3-hydroxy-2-methylbutanoyl-CoA(4-) + NAD+ <-> 2-methylacetoacetyl-CoA(4-) + H+ + NADH in the cytosol. 3-hydroxyacyl-CoA dehydrogenase (2-Methylacetoacetyl-CoA) (EC 1.1.1.35), encoded by (unknown gene and (g.1013.peg.2496 or g.1013.peg.640)) or (g.1013.peg.2496 or g.1013.peg.640).
- ATP + CoA + tetradecanoate (n-C14:0) <-> AMP + Diphosphate + Tetradecanoyl-CoA (n-C14:0CoA) in the cytosol. fatty-acid--CoA ligase (tetradecanoate), encoded by g.1013.peg.474 or g.1013.peg.3380.
- ATP + CoA + Hexadecanoate (n-C16:0) -> AMP + Palmitoyl-CoA (n-C16:0CoA) + Diphosphate in the cytosol. C160 Fatty Acid Activation (EC 6.2.1.3), encoded by g.1013.peg.474 or g.1013.peg.3380.
- ATP + CoA + Hexadecenoate (n-C16:1) <-> AMP + Hexadecenoyl-CoA (n-C16:1CoA) + Diphosphate in the cytosol. Fatty-Acid- Coenzyme A Ligase (Hexadecenoate), encoded by g.1013.peg.474 or g.1013.peg.3380.
- ATP + CoA + octadecanoate (n-C18:0) -> AMP + Diphosphate + Stearoyl-CoA (n-C18:0CoA) in the cytosol. C180 Fatty Acid Activation (EC 6.2.1.3), encoded by g.1013.peg.474 or g.1013.peg.3380.
- ATP + CoA + octadecenoate (n-C18:1) -> AMP + Octadecenoyl-CoA (n-C18:1CoA) + Diphosphate in the cytosol. C181 Fatty Acid Activation (EC 6.2.1.3), encoded by g.1013.peg.3380 or g.1013.peg.474.
- ATP + CoA + Fatty acid (Anteiso-C15:0) <-> fa4coa,Anteiso-C15:0 CoA Anteisopentadecanoyl-CoA + AMP + Diphosphate in the cytosol. fatty-acid--CoA ligase (ANTEISO15) (EC 6.2.1.3), encoded by g.1013.peg.474 or g.1013.peg.3380.
- ATP + CoA + Fatty acid (Anteiso-C17:0) <-> fa12coa,Anteiso-C17:0 CoA Anteisoheptadecanoyl-CoA + AMP + Diphosphate in the cytosol. fatty-acid--CoA ligase (ANTEISO17) (EC 6.2.1.3), encoded by g.1013.peg.474 or g.1013.peg.3380.
- ATP + CoA + Fatty acid (Iso-C14:0) <-> AMP + fa1coa,Iso-C14:0 CoA Isotetradecanoyl-CoA + Diphosphate in the cytosol. fatty-acid--CoA ligase (ISO14) (EC 6.2.1.3), encoded by g.1013.peg.474 or g.1013.peg.3380.
- ATP + CoA + Fatty acid (Iso-C15:0) <-> AMP + fa3coa,Iso-C15:0 CoA Isopentadecanoyl-CoA + Diphosphate in the cytosol. fatty-acid--CoA ligase (ISO15) (EC 6.2.1.3), encoded by g.1013.peg.3380 or g.1013.peg.474.
- ATP + CoA + Fatty acid (iso-C16:0) <-> AMP + fa6coa,Iso-C16:0 CoA Isohexadecanoyl-CoA + Diphosphate in the cytosol. fatty-acid--CoA ligase (ISO16) (EC 6.2.1.3), encoded by g.1013.peg.3380 or g.1013.peg.474.
- ATP + CoA + Fatty acid (Iso-C17:0) <-> AMP + fa11coa, Iso-C17:0 CoA Isoheptadecanoyl-CoA + Diphosphate in the cytosol. fatty-acid--CoA ligase (ISO17) (EC 6.2.1.3), encoded by g.1013.peg.474 or g.1013.peg.3380.
- Acetoacetyl-CoA + H+ + NADH <-> (S)-3-hydroxybutanoyl-CoA(4-) + NAD+ in the cytosol. 3-hydroxyacyl-CoA dehydrogenase (acetoacetyl-CoA) (EC 1.1.1.35), encoded by (unknown gene and (g.1013.peg.640 or g.1013.peg.2496)) or (g.1013.peg.640 or g.1013.peg.2496).
- (S)-3-hydroxybutanoyl-CoA(4-) <-> crotonoyl-CoA(4-) + H2O in the cytosol. 3-hydroxyacyl-CoA dehydratase (3-hydroxybutanoyl-CoA) (EC 4.2.1.17), encoded by g.1013.peg.640 or g.1013.peg.2496.
- 3-Oxohexanoyl-CoA + H+ + NADH <-> (S)-3-Hydroxyhexanoyl-CoA + NAD+ in the cytosol. 3-hydroxyacyl-CoA dehydrogenase (3-oxohexanoyl-CoA) (EC 1.1.1.35), encoded by ((g.1013.peg.640 or g.1013.peg.2496) and unknown gene) or (g.1013.peg.640 or g.1013.peg.2496).
- 3-Oxooctanoyl-CoA + H+ + NADH <-> (S)-3-Hydroxyoctanoyl-CoA + NAD+ in the cytosol. 3-hydroxyacyl-CoA dehydrogenase (3-oxooctanoyl-CoA) (EC 1.1.1.35), encoded by (unknown gene and (g.1013.peg.640 or g.1013.peg.2496)) or (g.1013.peg.2496 or g.1013.peg.640).
- (S)-3-Hydroxyoctanoyl-CoA <-> H2O + trans-Oct-2-enoyl-CoA in the cytosol. 3-hydroxyacyl-CoA dehydratase (3-hydroxyoctanoyl-CoA) (EC 4.2.1.17), encoded by g.1013.peg.640 or g.1013.peg.2496.
- H+ + NADH + trans-Oct-2-enoyl-CoA -> NAD+ + Octanoyl-CoA (n-C8:0CoA) in the cytosol. acyl-CoA dehydrogenase (octanoyl-CoA), reversed (EC 1.3.8.7, 1.3.8.8), encoded by g.1013.peg.2505.
- 3-Oxodecanoyl-CoA + H+ + NADH <-> (S)-3-Hydroxydecanoyl-CoA + NAD+ in the cytosol. 3-hydroxyacyl-CoA dehydrogenase (3-oxodecanoyl-CoA) (EC 1.1.1.35), encoded by ((g.1013.peg.2496 or g.1013.peg.640) and unknown gene) or (g.1013.peg.2496 or g.1013.peg.640).
- (S)-3-Hydroxydecanoyl-CoA <-> trans-Dec-2-enoyl-CoA + H2O in the cytosol. 3-hydroxyacyl-CoA dehydratase (3-hydroxydecanoyl-CoA) (EC 4.2.1.17), encoded by g.1013.peg.640 or g.1013.peg.2496.
- trans-Dec-2-enoyl-CoA + H+ + NADH -> Decanoyl-CoA (n-C10:0CoA) + NAD+ in the cytosol. acyl-CoA dehydrogenase (decanoyl-CoA), reversed (EC 1.3.8.7, 1.3.8.8), encoded by g.1013.peg.2505.
- 3-Oxododecanoyl-CoA + H+ + NADH <-> (S)-3-Hydroxydodecanoyl-CoA + NAD+ in the cytosol. 3-hydroxyacyl-CoA dehydrogenase (3-oxododecanoyl-CoA) (EC 1.1.1.35), encoded by ((g.1013.peg.2496 or g.1013.peg.640) and unknown gene) or (g.1013.peg.2496 or g.1013.peg.640).
- (S)-3-Hydroxydodecanoyl-CoA <-> trans-Dodec-2-enoyl-CoA + H2O in the cytosol. 3-hydroxyacyl-CoA dehydratase (3-hydroxydodecanoyl-CoA) (EC 4.2.1.17), encoded by g.1013.peg.640 or g.1013.peg.2496.
- trans-Dodec-2-enoyl-CoA + H+ + NADH -> Dodecanoyl-CoA (n-C12:0CoA) + NAD+ in the cytosol. acyl-CoA dehydrogenase (dodecanoyl-CoA), reversed (EC 1.3.8.7, 1.3.8.8), encoded by g.1013.peg.2505.
- 3-Oxotetradecanoyl-CoA + H+ + NADH <-> (S)-3-Hydroxytetradecanoyl-CoA + NAD+ in the cytosol. 3-hydroxyacyl-CoA dehydrogenase (3-oxotetradecanoyl-CoA) (EC 1.1.1.35), encoded by (unknown gene and (g.1013.peg.2496 or g.1013.peg.640)) or (g.1013.peg.2496 or g.1013.peg.640).
- (S)-3-Hydroxytetradecanoyl-CoA <-> H2O + trans-Tetradec-2-enoyl-CoA in the cytosol. 3-hydroxyacyl-CoA dehydratase (3-hydroxytetradecanoyl-CoA) (EC 4.2.1.17), encoded by g.1013.peg.2496 or g.1013.peg.640.
- H+ + NADH + trans-Tetradec-2-enoyl-CoA -> NAD+ + Tetradecanoyl-CoA (n-C14:0CoA) in the cytosol. acyl-CoA dehydrogenase (tetradecanoyl-CoA), reversed (EC 1.3.8.7, 1.3.8.8), encoded by g.1013.peg.2505.
- 3-oxopalmitoyl-CoA(4-) + H+ + NADH <-> (S)-3-Hydroxyhexadecanoyl-CoA + NAD+ in the cytosol. 3-hydroxyacyl-CoA dehydrogenase (3-oxohexadecanoyl-CoA) (EC 1.1.1.35), encoded by (unknown gene and (g.1013.peg.640 or g.1013.peg.2496)) or (g.1013.peg.640 or g.1013.peg.2496).
- (S)-3-Hydroxyhexadecanoyl-CoA <-> H2O + trans-Hexadec-2-enoyl-CoA in the cytosol. 3-hydroxyacyl-CoA dehydratase (3-hydroxyhexadecanoyl-CoA) (EC 4.2.1.17), encoded by g.1013.peg.640 or g.1013.peg.2496.
- H+ + trans-Hexadec-2-enoyl-CoA + NADH -> NAD+ + Palmitoyl-CoA (n-C16:0CoA) in the cytosol. acyl-CoA dehydrogenase (hexadecanoyl-CoA), irreversible (EC 1.3.8.7, 1.3.8.8), encoded by g.1013.peg.2505.
- (3S)-3-Hydroxyadipyl-CoA + NAD+ -> H+ + NADH + 3-Oxoadipyl-CoA in the cytosol. 3-hydroxyadipyl-CoA dehydrogenase (NADH) (EC 1.1.1.35), encoded by (unknown gene and (g.1013.peg.640 or g.1013.peg.2496)) or (g.1013.peg.640 or g.1013.peg.2496).